Clusters of the STRING functional association network
Organism: Mycoplasma feriruminatoris
Each line gives the genes, then the name.

D500_0107, glf, galE, D500_0151, D500_0172, rpsU, ruvA, ruvB, D500_0229, D500_0230, D500_0252, D500_0253, xseA, nusB, D500_0256, nfo, D500_0258, D500_0261, D500_0272, D500_0284, D500_0285, D500_0354, D500_0435, D500_0436, D500_0437, D500_0473, D500_0557, D500_0558, D500_0730, D500_0774, D500_0873, D500_0888 -> Mixed, incl. Riboflavin metabolism, and Nucleotide-diphospho-sugar transferases
D500_0107, glf, galE, D500_0151, D500_0229, D500_0230, D500_0258, D500_0261, D500_0272, D500_0284, D500_0285, D500_0354, D500_0435, D500_0436, D500_0437, D500_0473, D500_0557, D500_0558, D500_0730, D500_0774, D500_0873, D500_0888 -> Mixed, incl. Riboflavin metabolism, and Nucleotide-diphospho-sugar transferases
D500_0107, D500_0258, D500_0272, D500_0354, D500_0473, D500_0557, D500_0558, D500_0730, D500_0873, D500_0888 -> Riboflavin metabolism, and RNA 5-end processing
D500_0107, D500_0272, D500_0354, D500_0473, D500_0730 -> HAD-superfamily hydrolase, subfamily IIB
D500_0151, D500_0261, D500_0284, D500_0435, D500_0436, D500_0437, D500_0774 -> Nucleotide-diphospho-sugar transferases, and Glycosyltransferase
D500_0172, rpsU, ruvA, ruvB, D500_0252, D500_0253, xseA, nusB, D500_0256, nfo -> Mixed, incl. Holliday junction helicase complex, and DNA catabolic process
D500_0252, D500_0253, xseA, nusB, D500_0256 -> DNA catabolic process, and NusB family
D500_0670, D500_0671, D500_0672, D500_0675, D500_0676, D500_0678, D500_0679, pstC, pstB, phoU, D500_0684, D500_0685, D500_0687, trmFO, ung, D500_0691, D500_0749, D500_0750 -> Mixed, incl. Phosphate ion transport, and Glycerol metabolic process
D500_0678, D500_0679, pstC, pstB, phoU, D500_0684, D500_0685, D500_0687, trmFO, ung, D500_0691 -> Mixed, incl. Phosphate ion transport, and Folate biosynthesis
D500_0679, pstC, pstB, phoU, D500_0684, D500_0685 -> Phosphate ion transport, and Protein homodimerization activity
D500_0670, D500_0671, D500_0672, D500_0675, D500_0676, D500_0749, D500_0750 -> Mixed, incl. DegV, and Antitoxin SocA-like, Panacea domain
D500_0098, D500_0099, D500_0100, D500_0121, phnE, phnC, D500_0227, D500_0260, D500_0293, D500_0334, D500_0335, D500_0336, D500_0337, D500_0339, D500_0340, D500_0365, D500_0409, D500_0418, D500_0419, D500_0420, D500_0421, D500_0422, D500_0423, D500_0424, D500_0494, D500_0504, D500_0516, D500_0517, D500_0518, D500_0526, D500_0531, D500_0541, D500_0651, D500_0722, D500_0724, D500_0727, D500_0728, D500_0729, D500_0764, D500_0765, D500_0770, D500_0786, D500_0787, D500_0791, D500_0792, D500_0793, D500_0794, D500_0795, D500_0803A, D500_0804, D500_0805, D500_0808, D500_0809 -> Mixed, incl. Mycoplasma peptidase DUF31, and ABC transporters
D500_0098, D500_0099, D500_0100, D500_0121, D500_0260, D500_0293, D500_0334, D500_0335, D500_0336, D500_0337, D500_0339, D500_0340, D500_0365, D500_0409, D500_0418, D500_0419, D500_0420, D500_0421, D500_0422, D500_0423, D500_0424, D500_0494, D500_0516, D500_0517, D500_0518, D500_0526, D500_0531, D500_0541, D500_0651, D500_0722, D500_0724, D500_0764, D500_0765, D500_0770, D500_0786, D500_0787, D500_0808, D500_0809 -> Mixed, incl. Mycoplasma peptidase DUF31, and Aromatic cluster surface protein
D500_0098, D500_0099, D500_0100, D500_0121, D500_0260, D500_0293, D500_0334, D500_0335, D500_0336, D500_0337, D500_0339, D500_0340, D500_0365, D500_0418, D500_0419, D500_0420, D500_0421, D500_0422, D500_0423, D500_0424, D500_0526, D500_0531, D500_0541, D500_0651, D500_0722, D500_0724, D500_0764, D500_0765, D500_0770, D500_0786, D500_0787 -> Mixed, incl. Mycoplasma peptidase DUF31, and Putative immunoglobulin-blocking virulence protein
D500_0334, D500_0335, D500_0336, D500_0337, D500_0339, D500_0340, D500_0365, D500_0418, D500_0419, D500_0420, D500_0421, D500_0422, D500_0423, D500_0424, D500_0526, D500_0541, D500_0722, D500_0724, D500_0764, D500_0765, D500_0770, D500_0786, D500_0787 -> Mixed, incl. Mycoplasma peptidase DUF31, and Putative immunoglobulin-blocking virulence protein
D500_0334, D500_0335, D500_0336, D500_0337, D500_0339, D500_0340, D500_0365, D500_0418, D500_0419, D500_0420, D500_0421, D500_0422, D500_0423, D500_0424, D500_0722, D500_0724, D500_0764, D500_0765 -> Mixed, incl. Aromatic cluster surface protein, and Mycoplasma peptidase DUF31
D500_0418, D500_0419, D500_0420, D500_0421, D500_0422, D500_0423, D500_0424 -> Aromatic cluster surface protein, and ABC transporters
D500_0334, D500_0335, D500_0336, D500_0337, D500_0339, D500_0340 -> Mixed, incl. Uncharacterised protein family MG067, and IgG-blocking virulence domain
D500_0099, D500_0100, D500_0121, D500_0293, D500_0531 -> Mixed, incl. Peptidase family S41, and Transglutaminase-like
phnE, phnC, D500_0227, D500_0504, D500_0727, D500_0728, D500_0729, D500_0791, D500_0792, D500_0793, D500_0794, D500_0795, D500_0803A, D500_0804, D500_0805 -> Mixed, incl. ABC-type phosphonate transporter activity, and Triglyceride lipase activity
D500_0791, D500_0792, D500_0793, D500_0794, D500_0795 -> Mixed, incl. UvrD-like helicase C-terminal domain, and ABC-type maltose transporter activity
phnE, phnC, D500_0227, D500_0727, D500_0728, D500_0729 -> ABC-type phosphonate transporter activity, and Organic phosphonate transport
D500_0893, D500_0894, trmFO-2, D500_0897, D500_0899, D500_0901, D500_0902 -> Mixed, incl. Glucose inhibited division protein A, and Transglutaminase-like
D500_0037, D500_0079, D500_0080, D500_0082, D500_0083, D500_0095, D500_0096, D500_0124, D500_0126, D500_0170, D500_0171, D500_0332, D500_0346, D500_0392, D500_0393, D500_0395, D500_0396, D500_0397, D500_0398, D500_0410, D500_0458, D500_0459, D500_0460, D500_0461, D500_0560, D500_0561, D500_0580, D500_0611, D500_0612, D500_0720, D500_0723, D500_0733, D500_0772, D500_0773, D500_0796, D500_0797, D500_0798, D500_0829, D500_0830, D500_0841, D500_0874, D500_0875, D500_0884, D500_0908, D500_0909 -> Protein of unknown function DUF285, and Serine hydrolase activity
D500_0037, D500_0095, D500_0096, D500_0124, D500_0126, D500_0170, D500_0171, D500_0332, D500_0346, D500_0398, D500_0410, D500_0458, D500_0459, D500_0460, D500_0461, D500_0560, D500_0561, D500_0580, D500_0611, D500_0612, D500_0720, D500_0723, D500_0733, D500_0772, D500_0773, D500_0796, D500_0797, D500_0798, D500_0829, D500_0830, D500_0841, D500_0874, D500_0875, D500_0884, D500_0908, D500_0909 -> Protein of unknown function DUF285, and Serine hydrolase activity
D500_0037, D500_0095, D500_0096, D500_0124, D500_0170, D500_0171, D500_0346, D500_0398, D500_0410, D500_0458, D500_0459, D500_0560, D500_0561, D500_0580, D500_0611, D500_0612, D500_0720, D500_0733, D500_0772, D500_0773, D500_0796, D500_0797, D500_0798, D500_0829, D500_0830, D500_0841, D500_0874, D500_0875, D500_0884, D500_0908, D500_0909 -> Protein of unknown function DUF285, and Serine hydrolase activity
D500_0037, D500_0095, D500_0096, D500_0346, D500_0398, D500_0410, D500_0458, D500_0459, D500_0560, D500_0561, D500_0611, D500_0612, D500_0733, D500_0796, D500_0797, D500_0798, D500_0829, D500_0830, D500_0841, D500_0874, D500_0875, D500_0884, D500_0908, D500_0909 -> Protein of unknown function DUF285, and Peptidase family S41
D500_0095, D500_0096, D500_0346, D500_0398, D500_0410, D500_0458, D500_0459, D500_0611, D500_0612, D500_0798, D500_0841, D500_0874, D500_0875, D500_0909 -> Bacterial surface protein 26-residue repeat, and Peptidase family S41
D500_0398, D500_0458, D500_0459, D500_0874, D500_0875 -> Peptidase family S41, and ATPase, AAA-type, conserved site
rpmE, rpsL, rpsG, fusA, rpsI, rplM, rplQ, rpmJ, rpsF, rpsR, rpmA, rplU, rpmF, rpsT, rplK, rplA, rplJ, rplL, rplI, rpmG, rpmH, rpmI, rplT, rpsP, rplS, rpmB -> Ribosomal protein
D500_0095, D500_0096, D500_0346, D500_0841, D500_0909 -> Bacterial surface protein 26-residue repeat
D500_0037, D500_0560, D500_0561, D500_0733, D500_0796, D500_0797, D500_0829 -> Protein of unknown function DUF285
rpsL, rpsG, fusA, rpsI, rplM, rplQ, rpmJ, rpsF, rpsR, rpmA, rplU, rpmF, rplK, rplA, rplJ, rplL, rplI, rpmI, rplT, rpsP, rplS -> Ribosomal protein
D500_0170, D500_0171, D500_0720, D500_0772, D500_0773 -> Mixed, incl. Mycoplasma virulence, signal domain, and Mycoides cluster lipoprotein, LppA/p72
rpsL, rpsG, fusA, rpsI, rplM, rpsF, rpsR, rpmA, rplU, rplK, rplA, rplJ, rplL, rpsP, rplS -> Ribosomal protein
rpsL, rpsG, fusA, rpsF, rpsR -> Small ribosomal subunit, and Elongation factor Tu GTP binding domain
D500_0392, D500_0393, D500_0395, D500_0396, D500_0397 -> Mixed, incl. Sodium:dicarboxylate symporter superfamily, and Pyridine nucleotide-disulphide oxidoreductase
D500_0109, D500_0110, D500_0111, D500_0112, D500_0113, D500_0114, D500_0115, D500_0116, D500_0117, D500_0119, D500_0232, D500_0326, D500_0327, D500_0328, D500_0329, D500_0330, D500_0331, D500_0402, D500_0403, D500_0404, D500_0780, D500_0781 -> Mixed, incl. Quorum sensing, and Chromate transport
D500_0109, D500_0110, D500_0111, D500_0112, D500_0113, D500_0114, D500_0115, D500_0116, D500_0117, D500_0119, D500_0326, D500_0327, D500_0328, D500_0329, D500_0330, D500_0331 -> Quorum sensing, and Toxin-antitoxin complex
D500_0112, D500_0113, D500_0114, D500_0115, D500_0116, D500_0326, D500_0327, D500_0328, D500_0329, D500_0330, D500_0331 -> Mixed, incl. Peptide transport, and Solute-binding protein family 5
